Organism: Streptomyces natalensis ATCC 27448. Proteins placed by automatic annotation (unreviewed entries).

Member: pyridoxal 5'-phosphate synthase (glutamine hydrolyzing) (EC 4.3.3.6). Genes: pdxS (SNA_13195, A0A0D7CN08)
  aldehydo-D-ribose 5-phosphate + D-glyceraldehyde 3-phosphate + L-glutamine = pyridoxal 5'-phosphate + L-glutamate + phosphate + 3 H2O + H(+) [RHEA:31507]
Member: pyridoxal 5'-phosphate synthase (glutamine hydrolyzing) (EC 4.3.3.6); glutaminase (EC 3.5.1.2). Genes: pdxT (SNA_13200, A0A0D7CPW4)
  aldehydo-D-ribose 5-phosphate + D-glyceraldehyde 3-phosphate + L-glutamine = pyridoxal 5'-phosphate + L-glutamate + phosphate + 3 H2O + H(+) [RHEA:31507]
  L-glutamine + H2O = L-glutamate + NH4(+) [RHEA:15889]

Pathway: pyridoxal 5'-phosphate biosynthesis (cofactor biosynthesis) in Streptomyces natalensis ATCC 27448.
